Organism: Streptococcus pantholopis. Proteins placed by automatic annotation (unreviewed entries).

Other members. Genes: A0O21_00850 (A0A172Q5E6), A0O21_00840 (A0A172Q5J5)

Pathway: sucrose metabolism (glycan biosynthesis) in Streptococcus pantholopis.
